Organism: Phyllostachys edulis
Source: MapMan bin assignment (PLAZA 5.0)

Component psRPS1 (2):
PH02Gene25694, PH02Gene36620

Component psRPS13 or mtRPS13 (2):
PH02Gene09955, PH02Gene29986

Component psRPS17 (4):
PH02Gene07008, PH02Gene34231, PH02Gene36072, PH02Gene40676

Component psRPS20 (1):
PH02Gene26416

Component psRPS21 or mtRPS21 (2):
PH02Gene04772 PH02Gene12329

Component psPSRP2 (1):
PH02Gene45461

Component psPSRP3 (2):
PH02Gene46176, PH02Gene47272

Component psPSRP4 (3):
PH02Gene09085, PH02Gene09699, PH02Gene41596

Component psRPS5 (2):
PH02Gene21282, PH02Gene41622

Component psRPS6 (3):
PH02Gene08349, PH02Gene08851, PH02Gene42890

Component psRPS9 (2):
PH02Gene13418, PH02Gene20979

MapMan bin: Protein biosynthesis > organelle machinery > plastidial ribosome > small ribosomal subunit proteome
Identifier: 17.7.2.2
Parent bin: Protein biosynthesis > organelle machinery > plastidial ribosome
Child terms with annotated genes: Protein biosynthesis > organelle machinery > plastidial ribosome > small ribosomal subunit proteome > component psRPS1 (2); Protein biosynthesis > organelle machinery > plastidial ribosome > small ribosomal subunit proteome > component psRPS13 or mtRPS13 (2); Protein biosynthesis > organelle machinery > plastidial ribosome > small ribosomal subunit proteome > component psRPS17 (4); Protein biosynthesis > organelle machinery > plastidial ribosome > small ribosomal subunit proteome > component psRPS20 (1); Protein biosynthesis > organelle machinery > plastidial ribosome > small ribosomal subunit proteome > component psRPS21 or mtRPS21 (2); Protein biosynthesis > organelle machinery > plastidial ribosome > small ribosomal subunit proteome > component psPSRP2 (1); Protein biosynthesis > organelle machinery > plastidial ribosome > small ribosomal subunit proteome > component psPSRP3 (2); Protein biosynthesis > organelle machinery > plastidial ribosome > small ribosomal subunit proteome > component psPSRP4 (3); Protein biosynthesis > organelle machinery > plastidial ribosome > small ribosomal subunit proteome > component psRPS5 (2); Protein biosynthesis > organelle machinery > plastidial ribosome > small ribosomal subunit proteome > component psRPS6 (3); Protein biosynthesis > organelle machinery > plastidial ribosome > small ribosomal subunit proteome > component psRPS9 (2)
